Organism: Strongylocentrotus purpuratus. Proteins placed by automatic annotation (unreviewed entries).

Member: gluconokinase (EC 2.7.1.12). Genes: LOC100893966 (A0A7M7HHP8)
  D-gluconate + ATP = 6-phospho-D-gluconate + ADP + H(+) [RHEA:19433]

Pathway: D-gluconate degradation (carbohydrate acid metabolism) in Strongylocentrotus purpuratus.
